Organism: Zea mays
Source: MaizeCyc Gramene table (computationally predicted pathway/genome database)

Reactions in order:
1. H2O + L-arginine => ammonium + L-citrulline (EC 3.5.3.6)
   no enzyme is linked to this step in the database
2. L-citrulline + H2O => L-ornithine + CO2 + ammonia (EC 3.5.1.20)
   no enzyme is linked to this step in the database
3. H+ + L-citrulline + phosphate <=> L-ornithine + carbamoyl phosphate (EC 2.1.3.3)
   enzyme: Ornithine carbamoyltransferase, encoded by GBWI-70092, GBWI-68361, GBWI-71061, GBWI-64863, GBWI-49103, GBWI-68071
   follows step 1
4. L-ornithine + 2-oxoglutarate => L-glutamate + L-glutamate 5-semialdehyde (EC 2.6.1.13)
   enzyme: Ornithine aminotransferase, encoded by GBWI-86799
   follows step 2
5. H+ + H2O + (S)-1-pyrroline-5-carboxylate <=> L-glutamate 5-semialdehyde (spontaneous)
6. (S)-1-pyrroline-5-carboxylate + NAD(P)H + 2 H+ => L-proline + NAD(P)+ (EC 1.5.1.2)
   enzyme: Phosphogluconate dehydrogenase (decarboxylating), encoded by GBWI-75189

Genes (8): GBWI-70092, GBWI-68361, GBWI-71061, GBWI-64863, GBWI-49103, GBWI-68071, GBWI-86799, GBWI-75189

The pathway described above is: proline biosynthesis II (from arginine)

Identifier: PWY-4981
Pathway class: L-proline Biosynthesis
Expected taxonomic range: Eukaryota
Evidence in the reference record: computational

Summary (from the reference record of this pathway):
This proline biosynthetic pathway was described in Tetrahymena pyriformis [PMID 6075416]. In this pathway, proline is formed from arginine through the intermediates L-citrulline, L-ornithine, and L-glutamate-5-semialdehyde. All the enzymes participating in the pathway have been purified and partially characterized by the authors.

The enzyme catalyzing the step leading from citrulline to ornithine was described as citrulline hydrolase, or citrullinase, and subsequently given the EC number 3.5.1.20. The action of this enzyme was described as "the reverse of the ornithine transcarbamylase reaction". More recent knowledge about citrulline metabolism, though, suggests that it was possible that the enzyme catalyzing this step was indeed ornithine carbamoyltransferase (OTC) (EC number 2.1.3.3), as two forms of this enzyme are known: an anabolic form, which catalyzes the conversion of ornithine to citrulline, and a catabolic form, which catalyzes the conversion of citrulline to ornithine [PMID 3109911]. Thus it is possible that the enzyme described was a catabolic form of OTC. We have decided to include both of the enzymes in this pathway until further research is conducted.
